Urea degradation in Terrimicrobium sacchariphilum

Class: Nitrogen metabolism. Proteins placed by automatic annotation (unreviewed entries).

Sub-pathway: CO(2) and NH(3) from urea (urease route)
Step 1 of 1: urease (EC 3.5.1.5). Genes: ureA (TSACC_2209, A0A146G1W0), ureC (TSACC_2211, A0A146G463), ureB (TSACC_2210, A0A146G4W3)
  urea + 2 H2O + H(+) = hydrogencarbonate + 2 NH4(+) [RHEA:20557]
